Acetoin degradation in Amycolatopsis marina

Class: Ketone degradation. Proteins placed by automatic annotation (unreviewed entries).

Other members. Genes: SAMN05216266_109215 (A0A1I1AJ05)
